1,6-anhydro-N-acetylmuramate degradation in Bradyrhizobium australiense

Class: Amino-sugar metabolism. Proteins placed by automatic annotation (unreviewed entries).

Member: anhydro-N-acetylmuramic acid kinase (EC 2.7.1.170). Genes: anmK (HCN58_12980, A0A7Y4LVL4)
  1,6-anhydro-N-acetyl-beta-muramate + ATP + H2O = N-acetyl-D-muramate 6-phosphate + ADP + H(+) [RHEA:24952]
